One subsystem of AGORA2 Klebsiella variicola KV321 ZB100000, a genome-scale metabolic model of Klebsiella variicola KV321 ZB100000, version 2.01: 27 reactions and 50 genes.
Reactions are grouped by the subsystem they have in other AGORA2 strains.

1. aldehyde dehydrogenase (aminoacetaldehyde, nad[c]), EC 1.2.1.3
   Aminoacetaldehyde + Water + Nicotinamide adenine dinucleotide <-> Glycine + 2 proton + Nicotinamide adenine dinucleotide - reduced  (cytoplasm)
   Genes: A4A81_RS17835 or A4A81_RS04090

2. acetoin dehydrogenase, EC 1.1.1.5
   (R)-Acetoin + Nicotinamide adenine dinucleotide -> Diacetyl + proton + Nicotinamide adenine dinucleotide - reduced  (cytoplasm)
   Genes: A4A81_RS00215

3. 2-Oxogluterate synthase, EC 1.2.4.2, 1.8.1.4, 2.3.1.61
   Carbon dioxide + Nicotinamide adenine dinucleotide - reduced + Succinyl-CoA -> 2-Oxoglutarate + Coenzyme A + Nicotinamide adenine dinucleotide  (cytoplasm)
   Genes: A4A81_RS19795 or A4A81_RS19790

4. alcohol dehydrogenase (glycerol), EC 1.1.1.1
   D-Glyceraldehyde + proton + Nicotinamide adenine dinucleotide - reduced <-> Glycerol + Nicotinamide adenine dinucleotide  (cytoplasm)
   Genes: A4A81_RS12465 or A4A81_RS10870 or A4A81_RS01660 or A4A81_RS01315 or A4A81_RS09765 or A4A81_RS13260 or A4A81_RS02595 or A4A81_RS00520

5. Lactaldehyde Dehydrogenase, EC 1.2.1.22
   Water + (S)-lactaldehyde + Nicotinamide adenine dinucleotide -> 2 proton + L-lactate + Nicotinamide adenine dinucleotide - reduced  (cytoplasm)
   Genes: A4A81_RS25025 or A4A81_RS03360

6. L-Lactate dehydrogenase, irreversible
   2 Ferricytochrome c + L-lactate -> 2 Ferrocytochrome C + 2 proton + Pyruvate  (cytoplasm)
   Genes: A4A81_RS02575 or A4A81_RS10055 or A4A81_RS12845

7. D-Lactate Dehydrogenase, EC 1.1.1.28
   D-lactate + Nicotinamide adenine dinucleotide <-> proton + Nicotinamide adenine dinucleotide - reduced + Pyruvate  (cytoplasm)
   Genes: A4A81_RS07705 or A4A81_RS03665

8. pyruvate formate lyase, EC 2.3.1.54
   Coenzyme A + Pyruvate -> Acetyl-CoA + Formate  (cytoplasm)
   Genes: A4A81_RS21670 or A4A81_RS21280 or A4A81_RS23080 or A4A81_RS19165 or A4A81_RS15825 or A4A81_RS09310 or A4A81_RS23085 or A4A81_RS21275 or A4A81_RS21665 or A4A81_RS19160

9. acetaldehyde dehydrogenase (acetylating), EC 1.2.1.10
   Acetaldehyde + Coenzyme A + Nicotinamide adenine dinucleotide <-> Acetyl-CoA + proton + Nicotinamide adenine dinucleotide - reduced  (cytoplasm)
   Genes: A4A81_RS09765 or A4A81_RS23065 or A4A81_RS15140

10. Acetyl-CoA:carbon-dioxide ligase (ADP-forming), EC 6.4.1.2
   Acetyl-CoA + Carboxybiotin-carboxyl-carrier protein -> Holocarboxylase (biotin covalent bound to Lys residue of apoC) + Malonyl-CoA  (cytoplasm)
   Genes: A4A81_RS14690 and A4A81_RS23225

11. Pyruvate-flavodoxin oxidoreductase (EC 1.2.7.-), EC 1.2.7.1
   Acetyl-CoA + Carbon dioxide + Reduced ferredoxin <-> Coenzyme A + Oxidized ferredoxin + proton + Pyruvate  (cytoplasm)
   Genes: A4A81_RS03680 or A4A81_RS08215

12. pyruvate oxidase, EC 1.2.2.2
   Water + Pyruvate + Ubiquinone-8 -> Acetate + Carbon dioxide + Ubiquinol-8  (cytoplasm)
   Genes: A4A81_RS21145

13. acetate kinase, EC 2.7.2.1
   Acetate + ATP <-> Acetyl phosphate + ADP  (cytoplasm)
   Genes: A4A81_RS09305 or A4A81_RS14595

14. acylphosphatase (2), EC 3.6.1.7
   Acetyl phosphate + Water -> Acetate + proton + hydrogenphosphate  (cytoplasm)
   Genes: A4A81_RS21590

15. phosphotransacetylase, EC 2.3.1.8
   Acetyl-CoA + hydrogenphosphate <-> Acetyl phosphate + Coenzyme A  (cytoplasm)
   Genes: A4A81_RS14600

16. pyruvate decarboxylase, EC 4.1.1.1
   proton + Pyruvate -> Acetaldehyde + Carbon dioxide  (cytoplasm)
   Genes: A4A81_RS14890

17. Formate-hydrogen lyase, EC 1.2.1.2, 1.12.1.2
   Formate + proton -> Carbon dioxide + Hydrogen  (cytoplasm)

18. L-Lactate dehydrogenase (ubiquinone), EC 1.1.2.3
   L-lactate + Ubiquinone-8 -> Pyruvate + Ubiquinol-8  (cytoplasm)
   Genes: A4A81_RS10055 or A4A81_RS02575 or A4A81_RS12845

19. L-Lactate dehydrogenase (menaquinone), EC 1.1.2.3
   L-lactate + Menaquinone 8 -> Menaquinol 8 + Pyruvate  (cytoplasm)
   Genes: A4A81_RS02575 or A4A81_RS10055 or A4A81_RS12845

20. Malic Enzyme (NADP), EC 1.1.1.40
   L-malate + Nicotinamide adenine dinucleotide phosphate -> Carbon dioxide + Nicotinamide adenine dinucleotide phosphate - reduced + Pyruvate  (cytoplasm)
   Genes: A4A81_RS15180

21. phosphoenolpyruvate carboxylase, reversible, EC 4.1.1.31
   proton + Oxaloacetate + hydrogenphosphate <-> Carbon dioxide + Water + Phosphoenolpyruvate  (cytoplasm)
   Genes: A4A81_RS24835

22. Dihydroxyacetone phosphotransferase, EC 2.7.1.121
   glycerone + Phosphoenolpyruvate -> Dihydroxyacetone phosphate + Pyruvate  (cytoplasm)
   Genes: A4A81_RS06525 or A4A81_RS06525 or A4A81_RS06525 or A4A81_RS06520 or A4A81_RS06525 or A4A81_RS06515

23. Methylglyoxal Synthase, EC 4.2.3.3
   Dihydroxyacetone phosphate -> methylglyoxal + hydrogenphosphate  (cytoplasm)
   Genes: A4A81_RS21560

24. Lactoylglutathione Lyase, EC 4.4.1.5
   Reduced glutathione + methylglyoxal -> (R)-S-lactoylglutathionate(1-)  (cytoplasm)
   Genes: A4A81_RS00650

25. Hydroxyacylglutathione Hydrolase, EC 3.1.2.6
   Water + (R)-S-lactoylglutathionate(1-) -> Reduced glutathione + proton + D-lactate  (cytoplasm)
   Genes: A4A81_RS20650

26. D-Lactate dehydrogenase irreversible, EC 1.1.2.4, 1.1.2.5
   2 Ferricytochrome c + D-lactate -> 2 Ferrocytochrome C + 2 proton + Pyruvate  (cytoplasm)
   Genes: A4A81_RS03665 or A4A81_RS07705

27. D-lactate dehydrogenase, EC 1.1.2.4
   D-lactate + Ubiquinone-8 -> Pyruvate + Ubiquinol-8  (cytoplasm)
   Genes: A4A81_RS03665 or A4A81_RS07705

Subsystem: Pyruvate metabolism